L-arabinan degradation in Flavobacterium salmonis

Class: Glycan metabolism. Proteins placed by automatic annotation (unreviewed entries).

Other members. Genes: FLAT13_01905 (A0A6V6YWP4), FLAT13_01900 (A0A6V6YX29)
